Organism: Hasllibacter halocynthiae. Proteins placed by automatic annotation (unreviewed entries).

Sub-pathway: GMP from guanine
Step 1 of 1: hypoxanthine phosphoribosyltransferase (EC 2.4.2.8); xanthine phosphoribosyltransferase (EC 2.4.2.22). Genes: gpt (BCF33_0679, A0A2T0X814)
  IMP + diphosphate = hypoxanthine + 5-phospho-alpha-D-ribose 1-diphosphate [RHEA:17973]
  GMP + diphosphate = guanine + 5-phospho-alpha-D-ribose 1-diphosphate [RHEA:25424]
  XMP + diphosphate = xanthine + 5-phospho-alpha-D-ribose 1-diphosphate [RHEA:10800]

Pathway: GMP biosynthesis via salvage pathway (purine metabolism) in Hasllibacter halocynthiae.
